Glyoxylate and dicarboxylate metabolism in Adiantum capillus-veneris
Subsystem of Model Exported from COBRA Toolbox (emilpaulitz/PCM), a genome-scale metabolic model of Adiantum capillus-veneris. It holds 9 reactions and 10 genes.

- Isocitrate <=> H2O, water + cis-Aconitate in the chloroplast. isocitrate hydro-lyase (cis-aconitate-forming) (EC 4.2.1.3), encoded by LOC147422340 [GOP47_0027536] or lcl_JABFUD020000027.1_prot_KAI5057521.1_602.
- H2O, water + [FA0705] CoA 2:0 [Acetyl coenzyme A] + Oxaloacetate => CoA + H+, proton + Citrate in the chloroplast. acetyl-CoA:oxaloacetate C-acetyltransferase (thioester-hydrolysing) (EC 2.3.3.1, 2.3.3.3, 2.3.3.5, 2.3.3.16), no gene assigned.
- alpha-Ketoglutarate, 2-Oxoglutarate + Glutamine + 2 H+, proton + 2 Reduced ferredoxin => 2 Glutamate + 2 Oxidized ferredoxin in the chloroplast. L-glutamate:ferredoxin oxidoreductase (transaminating) (EC 1.4.7.1), encoded by GLT1 [GOP47_0015826].
- Citrate <=> H2O, water + cis-Aconitate in the chloroplast. citrate hydro-lyase (cis-aconitate-forming) (EC 4.2.1.3), encoded by LOC147422340 [GOP47_0027536] or lcl_JABFUD020000027.1_prot_KAI5057521.1_602.
- H2O, water + 10-Formyltetrahydrofolate => Formate + H+, proton + 5,6,7,8-Tetrahydrofolate in the chloroplast. 10-formyltetrahydrofolate amidohydrolase (EC 3.5.1.10), encoded by GRMZM2G019437_T03.CDS or GRMZM2G155626_T01.CDS or GRMZM2G019437_T01.CDS or GRMZM2G019437_T02.CDS or GRMZM2G168281_T01.CDS. Evidence and GPR from Uniprot or BRENDA
- NAD+ + Glycerate <=> NADH + Hydroxypyruvate in the chloroplast. D-glycerate:NAD+ 2-oxidoreductase (EC 1.1.1.26, 1.1.1.29, 1.1.1.81), no gene assigned. Imported from aragem model, gpr from Uniprot
- 2 Hydrogen peroxide => 2 H2O, water + O2, oxygen in the chloroplast. hydrogen-peroxide:hydrogen-peroxide oxidoreductase (EC 1.11.1.21, 1.11.1.6), encoded by LOC147425851 [GOP47_0024306]. Imported from aragem model, gpr from Uniprot
- Oxalyl-CoA => CO2, carbon dioxide + Formyl-CoA in the chloroplast. oxalyl-CoA carboxy-lyase (formyl-CoA-forming) (EC 4.1.1.8), no gene assigned. Evidence and GPR from Uniprot or BRENDA
- (R)-Methylmalonyl-CoA => (S)-Methylmalonyl-CoA in the chloroplast. methylmalonyl-CoA epimerase (EC 5.1.99.1), encoded by Potri.018G056200. Evidence and GPR from Uniprot or BRENDA